Valine, leucine and isoleucine degradation in Kibdelosporangium aridum DSM 43828
Subsystem of EMBL GEMs Kibdelosporangium aridum DSM 43828, a genome-scale metabolic model of Kibdelosporangium aridum DSM 43828. It holds 4 reactions and 2 genes.
The model file names no subsystems; reactions are grouped by the subsystem or pathway that their identifiers have in BiGG, VMH, KEGG or MetaCyc, so a group may be only a fragment of its pathway.

- H2O + 2-Methylprop-2-enoyl-CoA → (S)-3-Hydroxyisobutyryl-CoA in the cytosol. 3-hydroxyacyl-CoA dehydratase (3-hydroxyisobutyryl-CoA) (mitochondria) (EC 4.2.1.17), no gene assigned.
- H2O + Trans-2-Methylbut-2-enoyl-CoA ⇌ (S)-3-Hydroxy-2-methylbutyryl-CoA in the cytosol. 2 Methylprop 2 enoyl CoA  2 Methylbut 2 enoyl CoA (EC 4.2.1.17), encoded by WP_084430502.1.
- Nicotinamide adenine dinucleotide + (S)-3-Hydroxy-2-methylbutyryl-CoA ⇌ H+ + Nicotinamide adenine dinucleotide - reduced + 2-Methyl-3-acetoacetyl-CoA in the cytosol. 3 hydroxyacyl CoA dehydrogenase  2 Methylacetoacetyl CoA (EC 1.1.1.35), no gene assigned.
- Coenzyme A + 2-Methyl-3-acetoacetyl-CoA → Acetyl-CoA + Propanoyl-CoA in the cytosol. 2-Methylacetyl-CoA thiolase (EC 2.3.1.9), encoded by WP_033385134.1.

Genes: WP_084430502.1, WP_033385134.1